Purine and Pyrimidine Biosynthesis in Clostridium frigidicarnis DSM 12271
Subsystem of EMBL GEMs Clostridium frigidicarnis DSM 12271, a genome-scale metabolic model of Clostridium frigidicarnis DSM 12271. It holds 20 reactions and 20 genes.
The model file names no subsystems; reactions are grouped by the subsystem or pathway that their identifiers have in BiGG, VMH, KEGG or MetaCyc, so a group may be only a fragment of its pathway.

reaction | equation | compartment | EC | gene rule | PMID
Adenylosuccinate synthase | L-Aspartate + GTP + IMP => N6-(1,2-Dicarboxyethyl)-AMP + GDP + 2 H+ + Phosphate | cytosol | 6.3.4.4 | WP_090042477.1 | -
Adenylsuccinate lyase | N6-(1,2-Dicarboxyethyl)-AMP <=> AMP + Fumarate | cytosol | 4.3.2.2 | WP_090039292.1 | -
Adenylosuccinate lyase | (S)-2-[5-Amino-1-(5-phospho-D-ribosyl)imidazole-4-carboxamido]succinate <=> 5-Amino-1-(5-Phospho-D-ribosyl)imidazole-4-carboxamide + Fumarate | cytosol | 4.3.2.2 | WP_090039292.1 | -
Phosphoribosylaminoimidazolecarboxamide formyltransferase | 10-Formyltetrahydrofolate + 5-Amino-1-(5-Phospho-D-ribosyl)imidazole-4-carboxamide <=> 5-Formamido-1-(5-phospho-D-ribosyl)imidazole-4-carboxamide + 5,6,7,8-Tetrahydrofolate | cytosol | 2.1.2.3 | WP_090040113.1 | -
IMP cyclohydrolase | H2O + IMP <=> 5-Formamido-1-(5-phospho-D-ribosyl)imidazole-4-carboxamide | cytosol | 3.5.4.10 | WP_090040113.1 | -
Phosphoribosylglycinamide formyltransferase | 10-Formyltetrahydrofolate + N1-(5-Phospho-D-ribosyl)glycinamide <=> N2-Formyl-N1-(5-phospho-D-ribosyl)glycinamide + H+ + 5,6,7,8-Tetrahydrofolate | cytosol | 2.1.2.2 | WP_090040114.1 | -
Phosphoribosylformylglycinamidine synthase | ATP + N2-Formyl-N1-(5-phospho-D-ribosyl)glycinamide + L-Glutamine + H2O => ADP + 2-(Formamido)-N1-(5-phospho-D-ribosyl)acetamidine + L-Glutamate + H+ + Phosphate | cytosol | 6.3.5.3 | WP_090040123.1 | -
Phosphoribosylaminoimidazole synthase | ATP + 2-(Formamido)-N1-(5-phospho-D-ribosyl)acetamidine => ADP + 5-amino-1-(5-phospho-D-ribosyl)imidazole + 2 H+ + Phosphate | cytosol | 6.3.3.1 | WP_090040116.1 | -
Aspartate carbamoyltransferase | L-Aspartate + Carbamoyl phosphate => N-Carbamoyl-L-aspartate + H+ + Phosphate | cytosol | 2.1.3.2 | - | -
Dihydroorotase | (S)-Dihydroorotate + H2O <=> N-Carbamoyl-L-aspartate + H+ | cytosol | 3.5.2.3 | WP_090043236.1 | -
CTP synthase (glutamine) | ATP + L-Glutamine + H2O + UTP => ADP + CTP + L-Glutamate + 2 H+ + Phosphate | cytosol | 6.3.4.2 | WP_090041875.1 | -
Dihydroorotic acid (menaquinone-8) | (S)-Dihydroorotate + Menaquinone 8 => Menaquinol 8 + Orotate | cytosol | - | WP_090043233.1 and WP_090043234.1 | -
Orotate phosphoribosyltransferase | Orotidine 5'-phosphate + Diphosphate <=> Orotate + 5-Phospho-alpha-D-ribose 1-diphosphate | cytosol | 2.4.2.10 | WP_090043232.1 | -
Glutamine phosphoribosyldiphosphate amidotransferase | L-Glutamine + H2O + 5-Phospho-alpha-D-ribose 1-diphosphate => L-Glutamate + Diphosphate + 5-Phospho-beta-D-ribosylamine | cytosol | 2.4.2.14 | WP_090040118.1 | -
Phosphoribosylglycinamide synthase | ATP + Glycine + 5-Phospho-beta-D-ribosylamine <=> ADP + N1-(5-Phospho-D-ribosyl)glycinamide + H+ + Phosphate | cytosol | 6.3.4.13 | WP_090040111.1 | -
IMP dehydrogenase | H2O + IMP + NAD+ => H+ + NADH + Xanthosine 5'-phosphate | cytosol | 1.1.1.205 | WP_090040679.1 or WP_090042915.1 or WP_090043191.1 | -
GMP synthase | ATP + L-Glutamine + H2O + Xanthosine 5'-phosphate => AMP + L-Glutamate + GMP + 2 H+ + Diphosphate | cytosol | 6.3.5.2 | WP_090043190.1 | -
Guanylate kinase  GMPdATP | DATP + GMP <=> DADP + GDP | cytosol | 2.7.4.8 | WP_090042098.1 | -
Orotidine-5'-phosphate decarboxylase | H+ + Orotidine 5'-phosphate => CO2 + UMP | cytosol | 4.1.1.23 | WP_090043235.1 | -
Phosphoribosylaminoimidazolesuccinocarboxamide synthase | 5-amino-1-(5-phospho-D-ribosyl)imidazole-4-carboxylate + L-Aspartate + ATP => (S)-2-[5-Amino-1-(5-phospho-D-ribosyl)imidazole-4-carboxamido]succinate + ADP + H+ + Phosphate | cytosol | 6.3.2.6 | WP_090040119.1 | -